Organism: Colletotrichum asianum. Proteins placed by automatic annotation (unreviewed entries).

Other members. Genes: GQ607_012045 (A0A8H3ZIN6)

Pathway: S-adenosylmethioninamine biosynthesis (amine and polyamine biosynthesis) in Colletotrichum asianum.
